Organism: Aspergillus rambellii. Proteins placed by automatic annotation (unreviewed entries).

Sub-pathway: sulfite from sulfate
Step 1 of 3: sulfate adenylyltransferase (EC 2.7.7.4); adenylyl-sulfate kinase (EC 2.7.1.25). Genes: MET3 (ARAM_000404, A0A0F8V0C0)
  sulfate + ATP + H(+) = adenosine 5'-phosphosulfate + diphosphate [RHEA:18133]
  adenosine 5'-phosphosulfate + ATP = 3'-phosphoadenylyl sulfate + ADP + H(+) [RHEA:24152]
Step 2 of 3: adenylyl-sulfate kinase (EC 2.7.1.25). Genes: ARAM_007554 (A0A0F8UUM9)
  adenosine 5'-phosphosulfate + ATP = 3'-phosphoadenylyl sulfate + ADP + H(+) [RHEA:24152]

Pathway: hydrogen sulfide biosynthesis (sulfur metabolism) in Aspergillus rambellii.
